RNA processing > RNA chaperone activities > RNA chaperone (LA/IRP2)
Aquilegia oxysepala, MapMan bin assignment (PLAZA 5.0)

Identifier: 16.7.3
Parent bin: RNA processing > RNA chaperone activities

Genes assigned to this bin (1):
- Aqoxy7G01616
